# Wnt signaling pathway - Crocodylus porosus (Australian saltwater crocodile)
KEGG pathway cpoo04310
Organism: Crocodylus porosus (Australian saltwater crocodile) (Eukaryotes > Animals > Reptiles > Crocodylia)
The steps and any description are KEGG's general ones. This genome's genes are matched to them by orthology.
Class: Environmental Information Processing > Signal transduction

Wnt proteins are secreted morphogens that are required for basic developmental processes, such as cell-fate specification, progenitor-cell proliferation and the control of asymmetric cell division, in many different species and organs. There are at least three different Wnt pathways: the canonical pathway, the planar cell polarity (PCP) pathway and the Wnt/Ca2+ pathway. In the canonical Wnt pathway, the major effect of Wnt ligand binding to its receptor is the stabilization of cytoplasmic beta-catenin through inhibition of the bea-catenin degradation complex. Beta-catenin is then free to enter the nucleus and activate Wnt-regulated genes through its interaction with TCF (T-cell factor) family transcription factors and concomitant recruitment of coactivators. Planar cell polarity (PCP) signaling leads to the activation of the small GTPases RHOA (RAS homologue gene-family member A) and RAC1, which activate the stress kinase JNK (Jun N-terminal kinase) and ROCK (RHO-associated coiled-coil-containing protein kinase 1) and leads to remodelling of the cytoskeleton and changes in cell adhesion and motility. WNT-Ca2+ signalling is mediated through G proteins and phospholipases and leads to transient increases in cytoplasmic free calcium that subsequently activate the kinase PKC (protein kinase C) and CAMKII (calcium calmodulin mediated kinase II) and the phosphatase calcineurin.

Interactions and regulation (reference wiring, genes placed by orthology)
- RSPO1 group (RSPO1, RSPO2, RSPO3, RSPO4) is linked to LGR4/LGR5/LGR6 (relation type not given).
- RSPO1 group inhibits RNF43 and ZNRF3.
- ZNRF3 inhibits FZD2 group (FZD2, FZD3, FZD4, FZD5, FZD6, FZD1, FZD7, FZD10, FZD9).
- FZD2 group acts indirectly on DVL3/DVL1.
- DVL3/DVL1 inhibits GSK3B.
- DVL3/DVL1 binds CSNK2A1/109310323 [CSNK2A]/109310392 [CSNK2A].
- GSK3B inhibits CTNNB1 by phosphorylation.
- CTNNB1 activates TCF7 group (TCF7, TCF7L1, TCF7L2, LEF1).
- TCF7 group induces expression of JUN, CCND1/CCND2/CCND3, PPARD and MMP7.
- RNF43 inhibits FZD2 group.
- CER1 inhibits WNT2 group (WNT2, WNT2B, WNT3A, WNT3, WNT4, WNT5A, WNT5B, WNT7A, WNT7B, WNT8A, WNT8B, WNT9A, WNT9B, WNT11, WNT16, 109319028 [WNT4], 109310818 [WNT11]).
- WNT2 group activates FZD2 group and LRP6/LRP5.
- LRP6/LRP5 binds FZD2 group.
- NOTUM inhibits WNT2 group.
- SERPINF1 inhibits LRP6/LRP5.
- SFRP1 group (SFRP1, SFRP2, FRZB, SFRP4, SFRP5, 109306862 [SFRP2]) inhibits WNT2 group and FZD2 group.
- PRKACB binds PSEN1.
- PRKACB inhibits GSK3B.
- PRKACB phosphorylates CTNNB1.
- PSEN1 activates CTNNB1.
- CSNK1A1 binds AXIN1/AXIN2 and CTNNB1.
- AXIN1/AXIN2 binds 109316671 [CSNK1E], DVL3/DVL1, GSK3B, APC/APC2 and CTNNB1.
- APC/APC2 binds CTNNB1 and DVL3/DVL1.
- LZTS2 inhibits CTNNB1.
- MAP3K7 phosphorylates NLK.
- NLK inhibits TCF7 group by phosphorylation.
- SIRT1 inhibits CTNNB1.
- RUVBL1 binds TCF7 group and CTNNB1.
- CREBBP/EP300 binds TCF7 group.
- WIF1 inhibits WNT2 group.
- DKK2/DKK4 inhibits LRP6/LRP5.
- BAMBI activates LRP6/LRP5 and FZD2 group by binding.
- BAMBI activates DVL3/DVL1.
- APCDD1/APCDD1L inhibits WNT2 group and LRP6/LRP5.
- NKD1 activates DVL3/DVL1.
- NKD1 inhibits DVL3/DVL1.
- DVL3/DVL1 acts indirectly on RAC1/RAC2/RAC3.
- DVL3/DVL1 binds VANGL1/VANGL2 and PRICKLE2/PRICKLE1.
- PRICKLE2/PRICKLE1 binds VANGL1/VANGL2.
- RAC1/RAC2/RAC3 activates MAPK9/MAPK10/MAPK8.
- APC/APC2 binds SKP1.
- SKP1 binds TBL1X/TBL1XR1.
- TBL1X/TBL1XR1 binds APC/APC2.
- TBL1X/TBL1XR1 ubiquitinates CTNNB1.
- SIAH1 binds CACYBP and CTNNB1.
- CACYBP binds SKP1.
- FBXW11/BTRC ubiquitinates CTNNB1.
- FBXW11/BTRC binds SKP1.
- SKP1 binds CUL1.
- CUL1 binds RBX1.
- CTNNBIP1 inhibits CTNNB1.
- CTBP1/CTBP2/109310261 [CTBP] inhibits TCF7 group.
- TLE3 group (TLE3, TLE1, TLE4, 109320471 [GRO], 109320535 [GRO]) inhibits TCF7 group.
- CTNND2 inhibits TCF7 group.
- DAAM2/DAAM1 binds DVL3/DVL1.
- WNT11/109310818 [WNT11] activates FZD2 group.
- FZD2 group binds GPC4, ROR1/ROR2 and RYK.
- INVS binds DVL3/DVL1.
- WNT5A/WNT5B activates FZD2 group.
- FZD2 group acts indirectly on PLCB1/PLCB4/PLCB2.
- PLCB1/PLCB4/PLCB2 is linked to CAMK2D/CAMK2A/CAMK2G, PPP3CA/PPP3CB/PPP3R1 and PRKCB via Calcium cation.
- PPP3CA/PPP3CB/PPP3R1 dephosphorylates NFATC1/NFATC2/NFATC3.

Genes
- TBL1X (109306090): F-box-like/WD repeat-containing protein TBL1X [K04508]
- WNT3A (109306211): protein Wnt-3a [K00312]
- WNT9A (109306227): protein Wnt-9a isoform X1 [K01064]
- MMP7 (109306339): matrilysin [K01397; EC 3.4.24.23]
- FZD4 (109306797): frizzled-4 [K02354]
- WNT11 (109306851): protein Wnt-11 isoform X1 [K01384]
- 109306862: secreted frizzled-related protein 2-like isoform X1 [K02176]
- FZD1 (109307033): frizzled-1 [K02432]
- CACYBP (109307150): calcyclin-binding protein [K04507]
- PRKACB (109307348): cAMP-dependent protein kinase catalytic subunit beta isoform X1 [K04345; EC 2.7.11.11]
- BAMBI (109307462): BMP and activin membrane-bound inhibitor homolog [K10162]
- JUN (109307535): transcription factor AP-1 [K04448]
- ROR1 (109307556): inactive tyrosine-protein kinase transmembrane receptor ROR1 [K05122; EC 2.7.10.1]
- APC (109308176): adenomatous polyposis coli protein isoform X1 [K02085]
- MCC (109308181): colorectal mutant cancer protein isoform X1 [K26734]
- TBL1XR1 (109308451): F-box-like/WD repeat-containing protein TBL1XR1 [K04508]
- DVL3 (109308503): segment polarity protein dishevelled homolog DVL-3 isoform X1 [K02353]
- TLE3 (109308793): transducin-like enhancer protein 3 [K04497]
- SMAD3 (109309204): mothers against decapentaplegic homolog 3 [K23605]
- CAMK2D (109309367): calcium/calmodulin-dependent protein kinase type II subunit delta isoform X1 [K04515; EC 2.7.11.17]
- LEF1 (109309400): lymphoid enhancer-binding factor 1 isoform X1 [K04492]
- DKK2 (109309407): dickkopf-related protein 2 [K02165]
- SFRP2 (109309682): secreted frizzled-related protein 2 [K02176]
- FBXW11 (109309939): F-box/WD repeat-containing protein 11 isoform X1 [K03362]
- CSNK1A1 (109309995): casein kinase I isoform X1 [K08957; EC 2.7.11.1]
- TCF7 (109310088): transcription factor 7 isoform X1 [K02620]
- SKP1 (109310090): S-phase kinase-associated protein 1 [K03094]
- MAPK9 (109310131): mitogen-activated protein kinase 9 isoform X1 [K04440; EC 2.7.11.24]
- CAMK2A (109310164): calcium/calmodulin-dependent protein kinase type II subunit alpha isoform X1 [K04515; EC 2.7.11.17]
- 109310261: C-terminal-binding protein 2 [K04496; EC 1.1.1.428]
- WNT8A (109310293): protein Wnt-8a [K00714]
- 109310323: casein kinase II subunit alpha' [K03097; EC 2.7.11.1]
- NFATC3 (109310333): nuclear factor of activated T-cells, cytoplasmic 3 [K17333]
- 109310392: casein kinase II subunit alpha-like isoform X1 [K03097; EC 2.7.11.1]
- NKD1 (109310531): LOW QUALITY PROTEIN: protein naked cuticle homolog 1 [K03213]
- SIAH1 (109310548): E3 ubiquitin-protein ligase SIAH1 isoform X1 [K04506; EC 2.3.2.27]
- 109310818: protein Wnt-11b-like [K01384]
- GPC4 (109310839): glypican-4 [K08110]
- PRICKLE2 (109311202): prickle-like protein 2 [K04511]
- RUVBL1 (109311276): ruvB-like 1 [K04499; EC 5.6.2.4]
- WNT5A (109311322): protein Wnt-5a [K00444]
- WNT7A (109311345): protein Wnt-7a [K00572]
- FZD3 (109311531): frizzled-3 isoform X1 [K02329]
- CTNNB1 (109311649): catenin beta-1 isoform X1 [K02105]
- MAP3K7 (109311869): mitogen-activated protein kinase kinase kinase 7 isoform X1 [K04427; EC 2.7.11.25]
- RSPO3 (109311998): R-spondin-3 isoform X1 [K23098]
- ROCK2 (109312087): rho-associated protein kinase 2 [K17388; EC 2.7.11.39]
- APC2 (109312398): adenomatous polyposis coli protein 2 [K02085]
- SIRT1 (109312550): NAD-dependent protein deacetylase sirtuin-1 [K11411; EC 2.3.1.286]
- ZNRF3 (109312581): E3 ubiquitin-protein ligase ZNRF3 [K16273; EC 2.3.2.27]
- SFRP4 (109312656): secreted frizzled-related protein 4 [K02185]
- FZD10 (109312734): frizzled-10 [K02842]
- CUL1 (109313015): cullin-1 isoform X1 [K03347]
- RSPO4 (109313061): R-spondin-4 isoform X1 [K23099]
- CSNK2A1 (109313065): casein kinase II subunit alpha [K03097; EC 2.7.11.1]
- INVS (109313373): inversin isoform X1 [K19626]
- CREBBP (109313449): CREB-binding protein isoform X1 [K04498; EC 2.3.1.48]
- AXIN1 (109313475): axin-1 [K02157]
- WNT4 (109314294): protein Wnt-4 [K00408]
- DVL1 (109314413): segment polarity protein dishevelled homolog DVL-1 isoform X1 [K02353]
- CTNND2 (109314430): catenin delta-2 isoform X1 [K23491]
- CTNNBIP1 (109314457): beta-catenin-interacting protein 1 [K04493]
- NOTUM (109314563): palmitoleoyl-protein carboxylesterase NOTUM [K19882; EC 3.1.1.98]
- PRKCB (109314792): protein kinase C beta type [K19662; EC 2.7.11.13]
- RAC1 (109314872): ras-related C3 botulinum toxin substrate 1 isoform X1 [K04392]
- AXIN2 (109314958): axin-2 isoform X1 [K04385]
- RYK (109315330): tyrosine-protein kinase RYK [K05128; EC 2.7.10.1]
- WIF1 (109315536): wnt inhibitory factor 1 isoform X1 [K01691]
- PRICKLE1 (109315578): prickle-like protein 1 [K04511]
- WNT2 (109315624): protein Wnt-2 isoform X1 [K00182]
- WNT16 (109315638): protein Wnt-16 [K01558]
- LRP6 (109315907): low-density lipoprotein receptor-related protein 6 [K03068]
- WNT5B (109315921): protein Wnt-5b [K00444]
- LGR5 (109315973): leucine-rich repeat-containing G-protein coupled receptor 5 [K04308]
- CCND2 (109316274): G1/S-specific cyclin-D2 isoform X1 [K10151]
- WNT7B (109316324): protein Wnt-7b [K00572]
- NFATC1 (109316541): nuclear factor of activated T-cells, cytoplasmic 1 isoform X1 [K04446]
- RAC2 (109316638): ras-related C3 botulinum toxin substrate 2 isoform X1 [K07860]
- 109316671: casein kinase I isoform X1 [K08960; EC 2.7.11.1]
- CBY1 (109316678): protein chibby homolog 1 [K23402]
- RBX1 (109316717): E3 ubiquitin-protein ligase RBX1 isoform X1 [K03868; EC 2.3.2.32]
- EP300 (109316719): histone acetyltransferase p300 isoform X1 [K04498; EC 2.3.1.48]
- NLK (109317109): serine/threonine-protein kinase NLK isoform X1 [K04468; EC 2.7.11.24]
- SERPINF1 (109317269): pigment epithelium-derived factor [K19614]
- SFRP1 (109317294): secreted frizzled-related protein 1 [K02166]
- APCDD1 (109317325): protein APCDD1 [K25812]
- DKK4 (109317388): dickkopf-related protein 4 [K02165]
- LGR6 (109317597): leucine-rich repeat-containing G-protein coupled receptor 6 [K08399]
- FZD9 (109317627): frizzled-9 [K02842]
- RNF43 (109317655): E3 ubiquitin-protein ligase RNF43 [K15694; EC 2.3.2.27]
- CCND3 (109317772): G1/S-specific cyclin-D3 isoform X1 [K10152]
- PPARD (109317831): peroxisome proliferator-activated receptor delta isoform X1 [K04504]
- WNT2B (109317873): protein Wnt-2b [K00182]
- LRP5 (109318190): low-density lipoprotein receptor-related protein 5 [K03068]
- RSPO1 (109318578): R-spondin-1 [K19471]
- NFATC2 (109318756): nuclear factor of activated T-cells, cytoplasmic 2 isoform X1 [K17332]
- APCDD1L (109318793): protein APCDD1-like [K25812]
- 109319028: protein Wnt-4-like [K00408]
- GSK3B (109319208): glycogen synthase kinase-3 beta isoform X1 [K03083; EC 2.7.11.26]
- VANGL1 (109319247): vang-like protein 1 [K04510]
- PLCB1 (109319490): 1-phosphatidylinositol 4,5-bisphosphate phosphodiesterase beta-1 isoform X1 [K05858; EC 3.1.4.11]
- PLCB4 (109319491): 1-phosphatidylinositol 4,5-bisphosphate phosphodiesterase beta-4 isoform X1 [K05858; EC 3.1.4.11]
- PPP3R1 (109319524): calcineurin subunit B type 1 [K06268]
- DAAM2 (109319824): disheveled-associated activator of morphogenesis 2 isoform X1 [K04512]
- 109320471: transducin-like enhancer protein 1 isoform X1 [K04497]
- 109320535: transducin-like enhancer protein 2 [K04497]
- DAAM1 (109320682): disheveled-associated activator of morphogenesis 1 isoform X1 [K04512]
- LGR4 (109321045): leucine-rich repeat-containing G-protein coupled receptor 4 isoform X1 [K04309]
- FZD6 (109321178): frizzled-6 [K02376]
- CCND1 (109321196): G1/S-specific cyclin-D1 [K04503]
- PSEN1 (109321216): presenilin-1 isoform X1 [K04505; EC 3.4.23.-]
- RSPO2 (109321301): R-spondin-2 [K23097]
- PLCB2 (109321494): 1-phosphatidylinositol 4,5-bisphosphate phosphodiesterase beta-2 [K05858; EC 3.1.4.11]
- CCDC88C (109321687): protein Daple isoform X1 [K25811]
- PPP3CA (109321863): serine/threonine-protein phosphatase 2B catalytic subunit alpha isoform [K04348; EC 3.1.3.16]
- CTBP1 (109321963): C-terminal-binding protein 1 isoform X1 [K04496; EC 1.1.1.428]
- MAPK10 (109322061): mitogen-activated protein kinase 10 isoform X1 [K04440; EC 2.7.11.24]
- CCN4 (109322110): WNT1-inducible-signaling pathway protein 1 isoform X1 [K22471]
- FZD7 (109322447): frizzled-7 [K02432]
- FZD5 (109322456): frizzled-5 [K02375]
- WNT3 (109322559): proto-oncogene Wnt-3 [K00312]
- FZD2 (109322846): frizzled-2 [K02235]
- FRZB (109323110): secreted frizzled-related protein 3 [K25481]
- WNT9B (109323124): protein Wnt-9b [K01064]
- TLE1 (109323435): transducin-like enhancer protein 1 isoform X1 [K04497]
- TLE4 (109323496): transducin-like enhancer protein 4 isoform X1 [K04497]
- ROR2 (109323509): tyrosine-protein kinase transmembrane receptor ROR2 [K05123; EC 2.7.10.1]
- CER1 (109323614): cerberus [K01645]
- LZTS2 (109323825): leucine zipper putative tumor suppressor 2 [K26471]
- SFRP5 (109323839): secreted frizzled-related protein 5 [K02222]
- CAMK2G (109323865): calcium/calmodulin-dependent protein kinase type II subunit gamma [K04515; EC 2.7.11.17]
- WNT8B (109323884): protein Wnt-8b [K00714]
- MAPK8 (109323949): mitogen-activated protein kinase 8 isoform X1 [K04440; EC 2.7.11.24]
- CTBP2 (109323952): C-terminal-binding protein 2 isoform X1 [K04496; EC 1.1.1.428]
- PPP3CB (109323969): serine/threonine-protein phosphatase 2B catalytic subunit beta isoform isoform X1 [K04348; EC 3.1.3.16]
- BTRC (109324068): F-box/WD repeat-containing protein 1A isoform X1 [K03362]
- TCF7L2 (109324083): transcription factor 7-like 2 isoform X1 [K04491]
- RAC3 (109324502): ras-related C3 botulinum toxin substrate 3 [K07861]
- TCF7L1 (109324635): transcription factor 7-like 1 [K04490]
- VANGL2 (109324750): vang-like protein 2 [K04510]

Compounds on the reference map, across all species
Calcium cation

Related pathways
- MAPK signaling pathway; Cell cycle; p53 signaling pathway; Ubiquitin mediated proteolysis; TGF-beta signaling pathway; Focal adhesion; Adherens junction
